TRNA-queuosine biosynthesis in Pseudomonas jilinensis

Class: tRNA modification. Proteins placed by automatic annotation (unreviewed entries).

Member: preQ1 synthase (EC 1.7.1.13). Genes: queF (C2846_14925, A0A396RXJ6)
  7-aminomethyl-7-carbaguanine + 2 NADP(+) = 7-cyano-7-carbaguanine + 2 NADPH + 3 H(+) [RHEA:13409]
Member: tRNA-guanosine(34) preQ1 transglycosylase (EC 2.4.2.29). Genes: tgt (C2846_00120, A0A396S5Y0)
  7-aminomethyl-7-carbaguanine + guanosine(34) in tRNA = 7-aminomethyl-7-carbaguanosine(34) in tRNA + guanine [RHEA:24104]
Member: S-adenosylmethionine:tRNA ribosyltransferase-isomerase (EC 2.4.99.17). Genes: queA (C2846_00115, A0A396S4Z0)
  7-aminomethyl-7-carbaguanosine(34) in tRNA + S-adenosyl-L-methionine = epoxyqueuosine(34) in tRNA + adenine + L-methionine + 2 H(+) [RHEA:32155]
Member: epoxyqueuosine reductase (EC 1.17.99.6). Genes: queG (C2846_00995, A0A396S5F3)
  epoxyqueuosine(34) in tRNA + AH2 = queuosine(34) in tRNA + A + H2O [RHEA:32159]
